Protoheme biosynthesis in Oryza glumipatula

Class: Porphyrin-containing compound metabolism. Proteins placed by automatic annotation (unreviewed entries).

Sub-pathway: protoheme from protoporphyrin-IX
Step 1 of 1: protoporphyrin ferrochelatase (EC 4.98.1.1). Genes: OGLUM05G14200 (A0A0D9ZY22), OGLUM09G05130 (A0A0E0B102)
  heme b + 2 H(+) = protoporphyrin IX + Fe(2+) [RHEA:22584]
